Cholesterol biosynthesis in Nyctereutes procyonoides

Class: Steroid biosynthesis. Proteins placed by automatic annotation (unreviewed entries).

Member: Delta(14)-sterol reductase (EC 1.3.1.70). Genes: NYPRO_LOCUS2887 (A0A811Y1L3), NYPRO_LOCUS7483 (A0A811YCS2)
  4,4-dimethyl-5alpha-cholesta-8,24-dien-3beta-ol + NADP(+) = 4,4-dimethyl-5alpha-cholesta-8,14,24-trien-3beta-ol + NADPH + H(+) [RHEA:18561]
  4,4-dimethyl-8,14-cholestadien-3beta-ol + NADPH + H(+) = 4,4-dimethyl-5alpha-cholest-8-en-3beta-ol + NADP(+) [RHEA:46812]
  5alpha-cholest-8,14-dien-3beta-ol + NADPH + H(+) = 5alpha-cholest-8-en-3beta-ol + NADP(+) [RHEA:46456]
Member: diphosphomevalonate decarboxylase (EC 4.1.1.33). Genes: NYPRO_LOCUS22053 (A0A811ZKT4)
  (R)-5-diphosphomevalonate + ATP = isopentenyl diphosphate + ADP + CO2 + phosphate [RHEA:23732]
Member: 7-dehydrocholesterol reductase (EC 1.3.1.21); cholesterol-5,6-oxide hydrolase (EC 3.3.2.11). Genes: NYPRO_LOCUS2728 (A0A811Y2X0)
  cholesterol + NADP(+) = 7-dehydrocholesterol + NADPH + H(+) [RHEA:23984]
  7-dehydrodesmosterol + NADPH + H(+) = desmosterol + NADP(+) [RHEA:46740]
  5,6beta-epoxy-5beta-cholestan-3beta-ol + H2O = 5alpha-cholestane-3beta,5,6beta-triol [RHEA:15113]
  5,6alpha-epoxy-5alpha-cholestan-3beta-ol + H2O = 5alpha-cholestane-3beta,5,6beta-triol [RHEA:11964]
